One subsystem of EMBL GEMs Caryophanon tenue DSM 14152, a genome-scale metabolic model of Caryophanon tenue DSM 14152: 19 reactions and 21 genes.
The model file names no subsystems; reactions are grouped by the subsystem or pathway that their identifiers have in BiGG, VMH, KEGG or MetaCyc, so a group may be only a fragment of its pathway.

1. Aspartate carbamoyltransferase, EC 2.1.3.2
   L-Aspartate + Carbamoyl phosphate → N-Carbamoyl-L-aspartate + H+ + Phosphate  (cytosol)
   Genes: WP_066543263.1

2. Dihydroorotase, EC 3.5.2.3
   (S)-Dihydroorotate + H2O ⇌ N-Carbamoyl-L-aspartate + H+  (cytosol)
   Genes: WP_066543264.1

3. CTP synthase (glutamine), EC 6.3.4.2
   ATP + L-Glutamine + H2O + UTP → ADP + CTP + L-Glutamate + 2 H+ + Phosphate  (cytosol)
   Genes: WP_066547002.1

4. Dihydoorotic acid dehydrogenase  irreversible, EC 1.3.99.11
   (S)-Dihydroorotate + O2 → Hydrogen peroxide + Orotate  (cytosol)
   Genes: WP_066543268.1 and WP_066543270.1

5. Orotate phosphoribosyltransferase, EC 2.4.2.10
   Orotidine 5'-phosphate + Diphosphate ⇌ Orotate + 5-Phospho-alpha-D-ribose 1-diphosphate  (cytosol)
   Genes: WP_066543272.1

6. Glutamine phosphoribosyldiphosphate amidotransferase, EC 2.4.2.14
   L-Glutamine + H2O + 5-Phospho-alpha-D-ribose 1-diphosphate → L-Glutamate + Diphosphate + 5-Phospho-beta-D-ribosylamine  (cytosol)
   Genes: WP_066544256.1

7. Phosphoribosylglycinamide synthase, EC 6.3.4.13
   ATP + Glycine + 5-Phospho-beta-D-ribosylamine ⇌ ADP + N1-(5-Phospho-D-ribosyl)glycinamide + H+ + Phosphate  (cytosol)
   Genes: WP_066544244.1

8. Phosphoribosylglycinamide formyltransferase, EC 2.1.2.2
   10-Formyltetrahydrofolate + N1-(5-Phospho-D-ribosyl)glycinamide ⇌ N2-Formyl-N1-(5-phospho-D-ribosyl)glycinamide + H+ + 5,6,7,8-Tetrahydrofolate  (cytosol)
   Genes: WP_066544250.1

9. Phosphoribosylaminoimidazolecarboxamide formyltransferase, EC 2.1.2.3
   10-Formyltetrahydrofolate + 5-Amino-1-(5-Phospho-D-ribosyl)imidazole-4-carboxamide ⇌ 5-Formamido-1-(5-phospho-D-ribosyl)imidazole-4-carboxamide + 5,6,7,8-Tetrahydrofolate  (cytosol)
   Genes: WP_066544247.1

10. Orotidine-5'-phosphate decarboxylase, EC 4.1.1.23
   H+ + Orotidine 5'-phosphate → CO2 + UMP  (cytosol)
   Genes: WP_066543271.1

11. Phosphoribosylaminoimidazolesuccinocarboxamide synthase, EC 6.3.2.6
   5-amino-1-(5-phospho-D-ribosyl)imidazole-4-carboxylate + L-Aspartate + ATP → (S)-2-[5-Amino-1-(5-phospho-D-ribosyl)imidazole-4-carboxamido]succinate + ADP + H+ + Phosphate  (cytosol)
   Genes: WP_066544269.1 or WP_066548233.1

12. Adenylosuccinate lyase, EC 4.3.2.2
   (S)-2-[5-Amino-1-(5-phospho-D-ribosyl)imidazole-4-carboxamido]succinate ⇌ 5-Amino-1-(5-Phospho-D-ribosyl)imidazole-4-carboxamide + Fumarate  (cytosol)
   Genes: WP_066544272.1

13. Adenylsuccinate lyase, EC 4.3.2.2
   N6-(1,2-Dicarboxyethyl)-AMP ⇌ AMP + Fumarate  (cytosol)
   Genes: WP_066544272.1

14. Adenylosuccinate synthase, EC 6.3.4.4
   L-Aspartate + GTP + IMP → N6-(1,2-Dicarboxyethyl)-AMP + GDP + 2 H+ + Phosphate  (cytosol)
   Genes: WP_066542717.1

15. Guanylate kinase  GMPdATP, EC 2.7.4.8
   DATP + GMP ⇌ DADP + GDP  (cytosol)
   Genes: WP_066543284.1

16. GMP reductase, EC 1.7.1.7
   GMP + 2 H+ + NADPH → IMP + NADP+ + Ammonium  (cytosol)
   Genes: WP_066547726.1

17. IMP dehydrogenase, EC 1.1.1.205
   H2O + IMP + NAD+ → H+ + NADH + Xanthosine 5'-phosphate  (cytosol)
   Genes: WP_066545417.1

18. GMP synthase, EC 6.3.5.2
   ATP + Ammonium + Xanthosine 5'-phosphate → AMP + GMP + 2 H+ + Diphosphate  (cytosol)
   Genes: WP_066544992.1

19. GMP synthase, EC 6.3.5.2
   ATP + L-Glutamine + H2O + Xanthosine 5'-phosphate → AMP + L-Glutamate + GMP + 2 H+ + Diphosphate  (cytosol)
   Genes: WP_066544992.1 or WP_066548509.1 or WP_066548511.1

Genes: WP_066544272.1, WP_066542717.1, WP_066544247.1, WP_066543263.1, WP_066547002.1, WP_066543268.1, WP_066543270.1, WP_066543264.1, WP_066544250.1, WP_066543284.1, WP_066544256.1, WP_066547726.1, WP_066544992.1, WP_066548509.1, WP_066548511.1, WP_066545417.1, WP_066543271.1, WP_066543272.1, WP_066544244.1, WP_066544269.1, WP_066548233.1

Subsystem: Purine and Pyrimidine Biosynthesis